Organism: Ceratophyllum demersum
Source: MapMan bin assignment (PLAZA 5.0)

Genes assigned to this bin (1):
- CDE04G3361

MapMan bin: DNA damage response > homologous recombination repair (HR) > DNA resection MRE11-RAD50-NBS1 (MRN) complex > component NBS1
Identifier: 14.3.3.3
Parent bin: DNA damage response > homologous recombination repair (HR) > DNA resection MRE11-RAD50-NBS1 (MRN) complex
